PSME_00036701 targets
Pseudotsuga menziesii, PlantRegMap

Method: promoter scan with the factor's binding motif, no further support

Genes with the motif in their promoter (872):
PSME_00000092, PSME_00000103, PSME_00000134, PSME_00000137, PSME_00000204, PSME_00000268, PSME_00000401, PSME_00000499, PSME_00000538, PSME_00000540, PSME_00000593, PSME_00000603, PSME_00000665, PSME_00000668, PSME_00000669, PSME_00000832, PSME_00000854, PSME_00000894, PSME_00000930, PSME_00001156, PSME_00001209, PSME_00001284, PSME_00001460, PSME_00001565, PSME_00001591,
PSME_00001733, PSME_00001736, PSME_00001749, PSME_00001791, PSME_00001832, PSME_00001916, PSME_00001968, PSME_00002007, PSME_00002057, PSME_00002266, PSME_00002432, PSME_00002441, PSME_00002477, PSME_00002532, PSME_00002589, PSME_00002623, PSME_00002645, PSME_00002649, PSME_00002669, PSME_00002682, PSME_00002683, PSME_00002701, PSME_00002741, PSME_00002865, PSME_00003017,
PSME_00003018, PSME_00003053, PSME_00003235, PSME_00003319, PSME_00003680, PSME_00003711, PSME_00003828, PSME_00003861, PSME_00003880, PSME_00003900, PSME_00003937, PSME_00003956, PSME_00004060, PSME_00004165, PSME_00004180, PSME_00004211, PSME_00004220, PSME_00004426, PSME_00004492, PSME_00004560, PSME_00004562, PSME_00004724, PSME_00004795, PSME_00004813, PSME_00004836,
PSME_00004917, PSME_00004923, PSME_00004951, PSME_00005016, PSME_00005027, PSME_00005063, PSME_00005075, PSME_00005145, PSME_00005444, PSME_00005566, PSME_00005572, PSME_00005588, PSME_00005636, PSME_00005723, PSME_00005806, PSME_00005828, PSME_00005872, PSME_00005917, PSME_00006183, PSME_00006199, PSME_00006283, PSME_00006472, PSME_00006617, PSME_00006643, PSME_00006663,
PSME_00006747, PSME_00006754, PSME_00006764, PSME_00006767, PSME_00006831, PSME_00006898, PSME_00006907, PSME_00006960, PSME_00006988, PSME_00007002, PSME_00007239, PSME_00007259, PSME_00007369, PSME_00007382, PSME_00007414, PSME_00007604, PSME_00007607, PSME_00007614, PSME_00007687, PSME_00007725, PSME_00007731, PSME_00007851, PSME_00007860, PSME_00007949, PSME_00007980,
PSME_00007994, PSME_00008301, PSME_00008313, PSME_00008391, PSME_00008515, PSME_00008606, PSME_00008799, PSME_00008830, PSME_00008906, PSME_00008934, PSME_00009184, PSME_00009185, PSME_00009188, PSME_00009211, PSME_00009214, PSME_00009232, PSME_00009283, PSME_00009359, PSME_00009364, PSME_00009371, PSME_00009382, PSME_00009405, PSME_00009424, PSME_00009426, PSME_00009548,
PSME_00009601, PSME_00009625, PSME_00009649, PSME_00009708, PSME_00009808, PSME_00009854, PSME_00009970, PSME_00009972, PSME_00009992, PSME_00010008, PSME_00010017, PSME_00010055, PSME_00010095, PSME_00010096, PSME_00010141, PSME_00010168, PSME_00010226, PSME_00010254, PSME_00010255, PSME_00010297, PSME_00010306, PSME_00010344, PSME_00010530, PSME_00010553, PSME_00010572,
PSME_00010577, PSME_00010604, PSME_00010629, PSME_00010760, PSME_00010795, PSME_00010803, PSME_00010948, PSME_00010995, PSME_00011065, PSME_00011080, PSME_00011118, PSME_00011158, PSME_00011166, PSME_00011191, PSME_00011200, PSME_00011232, PSME_00011241, PSME_00011249, PSME_00011491, PSME_00011508, PSME_00011515, PSME_00011532, PSME_00011533, PSME_00011557, PSME_00011630,
PSME_00012145, PSME_00012147, PSME_00012162, PSME_00012277, PSME_00012314, PSME_00012315, PSME_00012436, PSME_00012479, PSME_00012527, PSME_00012530, PSME_00012590, PSME_00012673, PSME_00012728, PSME_00012868, PSME_00012946, PSME_00013090, PSME_00013098, PSME_00013314, PSME_00013355, PSME_00013473, PSME_00013589, PSME_00013605, PSME_00013683, PSME_00013703, PSME_00013762,
PSME_00013763, PSME_00013826, PSME_00013845, PSME_00013862, PSME_00013884, PSME_00013920, PSME_00014048, PSME_00014050, PSME_00014170, PSME_00014182, PSME_00014184, PSME_00014198, PSME_00014199, PSME_00014302, PSME_00014303, PSME_00014362, PSME_00014391, PSME_00014415, PSME_00014451, PSME_00014503, PSME_00014527, PSME_00014529, PSME_00014532, PSME_00014591, PSME_00014632,
PSME_00014761, PSME_00014785, PSME_00014798, PSME_00014828, PSME_00014948, PSME_00014964, PSME_00014974, PSME_00015051, PSME_00015147, PSME_00015327, PSME_00015433, PSME_00015434, PSME_00015746, PSME_00015826, PSME_00015850, PSME_00015851, PSME_00015875, PSME_00015926, PSME_00015983, PSME_00016076, PSME_00016255, PSME_00016277, PSME_00016351, PSME_00016394, PSME_00016395,
PSME_00016435, PSME_00016624, PSME_00016663, PSME_00016742, PSME_00016769, PSME_00016795, PSME_00016857, PSME_00016928, PSME_00016973, PSME_00017073, PSME_00017168, PSME_00017190, PSME_00017415, PSME_00017417, PSME_00017437, PSME_00017617, PSME_00017638, PSME_00017689, PSME_00017828, PSME_00017902, PSME_00017919, PSME_00017951, PSME_00017972, PSME_00018101, PSME_00018130,
PSME_00018168, PSME_00018175, PSME_00018463, PSME_00018511, PSME_00018542, PSME_00018558, PSME_00018664, PSME_00018709, PSME_00018752, PSME_00018814, PSME_00018933, PSME_00019190, PSME_00019404, PSME_00019509, PSME_00019519, PSME_00019526, PSME_00019611, PSME_00019714, PSME_00019774, PSME_00019779, PSME_00019788, PSME_00019882, PSME_00019977, PSME_00020035, PSME_00020080,
PSME_00020211, PSME_00020265, PSME_00020394, PSME_00020568, PSME_00020725, PSME_00020753, PSME_00020758, PSME_00020761, PSME_00020762, PSME_00020766, PSME_00020819, PSME_00020828, PSME_00020850, PSME_00020858, PSME_00020869, PSME_00020931, PSME_00020994, PSME_00021122, PSME_00021126, PSME_00021152, PSME_00021174, PSME_00021647, PSME_00021674, PSME_00021698, PSME_00021875,
PSME_00021882, PSME_00021906, PSME_00021943, PSME_00022026, PSME_00022042, PSME_00022077, PSME_00022149, PSME_00022204, PSME_00022207, PSME_00022259, PSME_00022430, PSME_00022526, PSME_00022654, PSME_00022660, PSME_00022685, PSME_00022746, PSME_00022750, PSME_00022755, PSME_00022981, PSME_00023052, PSME_00023248, PSME_00023250, PSME_00023292, PSME_00023485, PSME_00023536,
PSME_00023579, PSME_00023658, PSME_00023695, PSME_00023700, PSME_00023733, PSME_00023740, PSME_00023822, PSME_00023852, PSME_00023962, PSME_00024106, PSME_00024108, PSME_00024149, PSME_00024324, PSME_00024369, PSME_00024380, PSME_00024381, PSME_00024409, PSME_00024421, PSME_00024561, PSME_00024584, PSME_00024606, PSME_00024786, PSME_00024843, PSME_00024884, PSME_00024895,
PSME_00024905, PSME_00025049, PSME_00025073, PSME_00025085, PSME_00025307, PSME_00025344, PSME_00025416, PSME_00025587, PSME_00025638, PSME_00025676, PSME_00025679, PSME_00025811, PSME_00025872, PSME_00025938, PSME_00026021, PSME_00026030, PSME_00026041, PSME_00026067, PSME_00026079, PSME_00026178, PSME_00026188, PSME_00026191, PSME_00026237, PSME_00026337, PSME_00026382,
PSME_00026400, PSME_00026409, PSME_00026411, PSME_00026683, PSME_00026684, PSME_00027020, PSME_00027066, PSME_00027081, PSME_00027095, PSME_00027131, PSME_00027189, PSME_00027277, PSME_00027289, PSME_00027309, PSME_00027342, PSME_00027512, PSME_00027571, PSME_00027581, PSME_00027716, PSME_00027870, PSME_00027920, PSME_00027997, PSME_00028031, PSME_00028147, PSME_00028173,
PSME_00028222, PSME_00028461, PSME_00028475, PSME_00028511, PSME_00028713, PSME_00028770, PSME_00028785, PSME_00028866, PSME_00028878, PSME_00028891, PSME_00029046, PSME_00029059, PSME_00029084, PSME_00029113, PSME_00029134, PSME_00029179, PSME_00029388, PSME_00029389, PSME_00029394, PSME_00029557, PSME_00029583, PSME_00029663, PSME_00029726, PSME_00029748, PSME_00030025,
PSME_00030115, PSME_00030208, PSME_00030231, PSME_00030550, PSME_00030584, PSME_00030585, PSME_00030668, PSME_00030669, PSME_00030893, PSME_00030915, PSME_00030930, PSME_00030950, PSME_00030955, PSME_00030986, PSME_00030990, PSME_00031085, PSME_00031224, PSME_00031242, PSME_00031408, PSME_00031512, PSME_00031519, PSME_00031559, PSME_00031635, PSME_00031636, PSME_00031832,
PSME_00031836, PSME_00032039, PSME_00032050, PSME_00032088, PSME_00032146, PSME_00032481, PSME_00032546, PSME_00032595, PSME_00032623, PSME_00032636, PSME_00032661, PSME_00032684, PSME_00032702, PSME_00032735, PSME_00032744, PSME_00032758, PSME_00032813, PSME_00032968, PSME_00032982, PSME_00033128, PSME_00033183, PSME_00033193, PSME_00033234, PSME_00033249, PSME_00033305,
PSME_00033307, PSME_00033308, PSME_00033332, PSME_00033556, PSME_00033583, PSME_00033655, PSME_00033718, PSME_00033822, PSME_00033828, PSME_00034253, PSME_00034264, PSME_00034359, PSME_00034374, PSME_00034411, PSME_00034440, PSME_00034467, PSME_00034746, PSME_00034772, PSME_00034774, PSME_00034780, PSME_00034807, PSME_00034835, PSME_00034944, PSME_00034965, PSME_00035034,
PSME_00035092, PSME_00035150, PSME_00035206, PSME_00035213, PSME_00035220, PSME_00035299, PSME_00035391, PSME_00035400, PSME_00035478, PSME_00035487, PSME_00035488, PSME_00035560, PSME_00035573, PSME_00035591, PSME_00035679, PSME_00036211, PSME_00036217, PSME_00036338, PSME_00036397, PSME_00036402, PSME_00036583, PSME_00036647, PSME_00036679, PSME_00036716, PSME_00036813,
PSME_00036830, PSME_00036907, PSME_00036955, PSME_00036986, PSME_00037043, PSME_00037070, PSME_00037097, PSME_00037348, PSME_00037373, PSME_00037510, PSME_00037607, PSME_00037651, PSME_00037662, PSME_00037669, PSME_00037739, PSME_00037804, PSME_00037839, PSME_00037864, PSME_00037884, PSME_00038199, PSME_00038247, PSME_00038357, PSME_00038406, PSME_00038432, PSME_00038569,
PSME_00038836, PSME_00038850, PSME_00038853, PSME_00038898, PSME_00038991, PSME_00039024, PSME_00039367, PSME_00039374, PSME_00039461, PSME_00039526, PSME_00039531, PSME_00039719, PSME_00039725, PSME_00039735, PSME_00039772, PSME_00039783, PSME_00039982, PSME_00039989, PSME_00039990, PSME_00040134, PSME_00040226, PSME_00040232, PSME_00040506, PSME_00040528, PSME_00040529,
PSME_00040530, PSME_00040601, PSME_00040697, PSME_00040736, PSME_00040827, PSME_00040835, PSME_00040952, PSME_00040969, PSME_00041026, PSME_00041131, PSME_00041317, PSME_00041619, PSME_00041642, PSME_00041646, PSME_00041669, PSME_00041670, PSME_00041712, PSME_00041776, PSME_00041783, PSME_00041855, PSME_00041944, PSME_00042049, PSME_00042136, PSME_00042140, PSME_00042186,
PSME_00042204, PSME_00042231, PSME_00042233, PSME_00042276, PSME_00042385, PSME_00042417, PSME_00042469, PSME_00042573, PSME_00042586, PSME_00042666, PSME_00042771, PSME_00042953, PSME_00043326, PSME_00043353, PSME_00043457, PSME_00043479, PSME_00044033, PSME_00044052, PSME_00044135, PSME_00044183, PSME_00044242, PSME_00044337, PSME_00044347, PSME_00044448, PSME_00044472,
PSME_00044497, PSME_00044521, PSME_00044596, PSME_00044673, PSME_00044676, PSME_00044702, PSME_00044751, PSME_00044800, PSME_00044822, PSME_00044834, PSME_00044838, PSME_00044942, PSME_00045018, PSME_00045024, PSME_00045030, PSME_00045204, PSME_00045315, PSME_00045361, PSME_00045642, PSME_00045880, PSME_00045895, PSME_00046064, PSME_00046096, PSME_00046119, PSME_00046301,
PSME_00046417, PSME_00046423, PSME_00046455, PSME_00046457, PSME_00046678, PSME_00046685, PSME_00046698, PSME_00046740, PSME_00046743, PSME_00046748, PSME_00046833, PSME_00046854, PSME_00046939, PSME_00047079, PSME_00047226, PSME_00047269, PSME_00047310, PSME_00047373, PSME_00047540, PSME_00047576, PSME_00047584, PSME_00047866, PSME_00047961, PSME_00048020, PSME_00048030,
PSME_00048044, PSME_00048060, PSME_00048073, PSME_00048106, PSME_00048294, PSME_00048366, PSME_00048385, PSME_00048438, PSME_00048464, PSME_00048481, PSME_00048571, PSME_00048763, PSME_00048777, PSME_00048813, PSME_00048856, PSME_00048867, PSME_00048926, PSME_00048954, PSME_00049031, PSME_00049052, PSME_00049105, PSME_00049123, PSME_00049150, PSME_00049292, PSME_00049306,
PSME_00049444, PSME_00049461, PSME_00049506, PSME_00049717, PSME_00049809, PSME_00049907, PSME_00049919, PSME_00050005, PSME_00050066, PSME_00050163, PSME_00050260, PSME_00050299, PSME_00050390, PSME_00050414, PSME_00050520, PSME_00050718, PSME_00050731, PSME_00050803, PSME_00050840, PSME_00050842, PSME_00051126, PSME_00051181, PSME_00051348, PSME_00051443, PSME_00051457,
PSME_00051632, PSME_00051687, PSME_00051689, PSME_00051701, PSME_00051775, PSME_00051852, PSME_00051901, PSME_00052085, PSME_00052104, PSME_00052142, PSME_00052143, PSME_00052282, PSME_00052395, PSME_00052445, PSME_00052529, PSME_00052561, PSME_00052566, PSME_00052581, PSME_00052650, PSME_00052746, PSME_00052876, PSME_00052978, PSME_00052982, PSME_00053029, PSME_00053032,
PSME_00053060, PSME_00053103, PSME_00053123, PSME_00053185, PSME_00053398, PSME_00053437, PSME_00053493, PSME_00053494, PSME_00053672, PSME_00053774, PSME_00053840, PSME_00053904, PSME_00053929, PSME_00053962, PSME_00053979, PSME_00054074, PSME_00054114, PSME_00054156, PSME_00054189, PSME_00054190, PSME_00054315, PSME_00054418, PSME_00054465, PSME_00054558, PSME_00054580,
PSME_00054588, PSME_00054593, PSME_00054622, PSME_00054627, PSME_00054683, PSME_00054736, PSME_00054858, PSME_00054916, PSME_00055054, PSME_00055125, PSME_00055270, PSME_00055334, PSME_00055362, PSME_00055411, PSME_00055475, PSME_00055622, PSME_00055714, PSME_00055735, PSME_00055870, PSME_00055935, PSME_00056092, PSME_00056128, PSME_00056177, PSME_00056251, PSME_00056327,
PSME_00056328, PSME_00056347, PSME_00056388, PSME_00056420, PSME_00056438, PSME_00056453, PSME_00056457, PSME_00056506, PSME_00056545, PSME_00056617, PSME_00056629, PSME_00056660, PSME_00056723, PSME_00056736, PSME_00056769, PSME_00056782, PSME_00056786, PSME_00056897, PSME_00056936, PSME_00056999, PSME_00057102, PSME_00057152
